EMBL GEMs Algoriphagus faecimaris DSM 23095: Glycerophospholipid metabolism
Organism: Algoriphagus faecimaris DSM 23095
86 reactions and 13 genes.
The model file names no subsystems; reactions are grouped by the subsystem or pathway that their identifiers have in BiGG, VMH, KEGG or MetaCyc, so a group may be only a fragment of its pathway.

reaction | equation | compartment | EC | gene rule | PMID
2-acyl-glycerophospho-glycerol acyltransferase (n-C12:0) | 2-Acyl-sn-glycero-3-phosphoglycerol (n-C12:0) + ATP + Dodecanoate (n-C12:0) -> AMP + Phosphatidylglycerol (didodecanoyl, n-C12:0) + Diphosphate | cytosol | - | - | -
2-acyl-glycerophospho-glycerol acyltransferase (n-C14:0) | 2-Acyl-sn-glycero-3-phosphoglycerol (n-C14:0) + ATP + Tetradecanoate (n-C14:0) -> AMP + Phosphatidylglycerol (ditetradecanoyl, n-C14:0) + Diphosphate | cytosol | - | - | -
2-acyl-glycerophospho-glycerol acyltransferase (n-C14:1) | 2-Acyl-sn-glycero-3-phosphoglycerol (n-C14:1) + ATP + Tetradecenoate (n-C14:1) -> AMP + Phosphatidylglycerol (ditetradec-7-enoyl, n-C14:1) + Diphosphate | cytosol | - | - | -
2-acyl-glycerophospho-glycerol acyltransferase (n-C16:1) | 2-Acyl-sn-glycero-3-phosphoglycerol (n-C16:1) + ATP + Hexadecenoate (n-C16:1) -> AMP + Phosphatidylglycerol (dihexadec-9-enoyl, n-C16:1) + Diphosphate | cytosol | - | - | -
2-acyl-glycerophospho-glycerol acyltransferase (n-C18:0) | 2-Acyl-sn-glycero-3-phosphoglycerol (n-C18:0) + ATP + Octadecanoate (n-C18:0) -> AMP + Phosphatidylglycerol (dioctadecanoyl, n-C18:0) + Diphosphate | cytosol | - | - | -
Glycerophosphodiester phosphodiesterase (Glycerophosphoglycerol) | Glycerophosphoglycerol + H2O -> Glycerol + Glycerol 3-phosphate + H+ | cytosol | 3.1.4.46 | WP_087937797.1 or WP_087940858.1 | -
Glycerol-3-phosphate acyltransferase (C12:0) | Dodecanoyl-ACP (n-C12:0ACP) + Glycerol 3-phosphate -> 1-dodecanoyl-sn-glycerol 3-phosphate + Acyl carrier protein | cytosol | 2.3.1.15 | - | -
1-tetradecanoyl-sn-glycerol 3-phosphate O-acyltransferase (n-C12:0) | 1-dodecanoyl-sn-glycerol 3-phosphate + Dodecanoyl-ACP (n-C12:0ACP) -> Acyl carrier protein + 1,2-didodecanoyl-sn-glycerol 3-phosphate | cytosol | 2.3.1.51 | WP_087939781.1 | -
CDP-diacylglycerol synthetase (n-C12:0) | CTP + H+ + 1,2-didodecanoyl-sn-glycerol 3-phosphate -> CDP-1,2-didodecanoylglycerol + Diphosphate | cytosol | 2.7.7.41 | WP_087939603.1 or WP_087940811.1 | -
Phosphatidylserine syntase (n-C12:0) | CDP-1,2-didodecanoylglycerol + L-Serine -> CMP + H+ + Phosphatidylserine (didodecanoyl, n-C12:0) | cytosol | 2.7.8.8 | WP_087938849.1 | -
Phosphatidylserine decarboxylase (n-C12:0) | H+ + Phosphatidylserine (didodecanoyl, n-C12:0) -> CO2 + Phosphatidylethanolamine (didodecanoyl, n-C12:0) | cytosol | 4.1.1.65 | WP_087940809.1 | -
Glycerol-3-phosphate acyltransferase (C14:0) | Glycerol 3-phosphate + Myristoyl-ACP (n-C14:0ACP) -> 1-tetradecanoyl-sn-glycerol 3-phosphate + Acyl carrier protein | cytosol | 2.3.1.15 | - | -
1-tetradecanoyl-sn-glycerol 3-phosphate O-acyltransferase (n-C14:0) | 1-tetradecanoyl-sn-glycerol 3-phosphate + Myristoyl-ACP (n-C14:0ACP) -> Acyl carrier protein + 1,2-ditetradecanoyl-sn-glycerol 3-phosphate | cytosol | 2.3.1.51 | WP_087939781.1 | -
CDP-diacylglycerol synthetase (n-C14:0) | CTP + H+ + 1,2-ditetradecanoyl-sn-glycerol 3-phosphate -> CDP-1,2-ditetradecanoylglycerol + Diphosphate | cytosol | 2.7.7.41 | WP_087939603.1 or WP_087940811.1 | -
Phosphatidylserine syntase (n-C14:0) | CDP-1,2-ditetradecanoylglycerol + L-Serine -> CMP + H+ + Phosphatidylserine (ditetradecanoyl, n-C14:0) | cytosol | - | WP_087938849.1 | -
Phosphatidylserine decarboxylase (n-C14:0) | H+ + Phosphatidylserine (ditetradecanoyl, n-C14:0) -> CO2 + Phosphatidylethanolamine (ditetradecanoyl, n-C14:0) | cytosol | - | WP_087940809.1 | -
Glycerol-3-phosphate acyltransferase (C14:1) | Glycerol 3-phosphate + Cis-tetradec-7-enoyl-[acyl-carrier protein] (n-C14:1) -> 1-tetradec-7-enoyl-sn-glycerol 3-phosphate + Acyl carrier protein | cytosol | 2.3.1.15 | - | -
1-tetradec-7-enoyl-sn-glycerol 3-phosphate O-acyltransferase (n-C14:1) | 1-tetradec-7-enoyl-sn-glycerol 3-phosphate + Cis-tetradec-7-enoyl-[acyl-carrier protein] (n-C14:1) -> Acyl carrier protein + 1,2-ditetradec-7-enoyl-sn-glycerol 3-phosphate | cytosol | 2.3.1.51 | WP_087939781.1 | -
CDP-diacylglycerol synthetase (n-C14:1) | CTP + H+ + 1,2-ditetradec-7-enoyl-sn-glycerol 3-phosphate -> CDP-1,2-ditetradec-7-enoylglycerol + Diphosphate | cytosol | 2.7.7.41 | WP_087940811.1 | -
Phosphatidylserine syntase (n-C14:1) | CDP-1,2-ditetradec-7-enoylglycerol + L-Serine -> CMP + H+ + Phosphatidylserine (ditetradec-7-enoyl, n-C14:1) | cytosol | - | WP_087938849.1 | -
Phosphatidylserine decarboxylase (n-C14:1) | H+ + Phosphatidylserine (ditetradec-7-enoyl, n-C14:1) -> CO2 + Phosphatidylethanolamine (ditetradec-7-enoyl, n-C14:1) | cytosol | - | WP_087940809.1 | -
Glycerol-3-phosphate acyltransferase (C16:0) | Glycerol 3-phosphate + Palmitoyl-ACP (n-C16:0ACP) -> 1-hexadecanoyl-sn-glycerol 3-phosphate + Acyl carrier protein | cytosol | 2.3.1.15 | - | -
1-hexadecanoyl-sn-glycerol 3-phosphate O-acyltransferase (n-C16:0) | 1-hexadecanoyl-sn-glycerol 3-phosphate + Palmitoyl-ACP (n-C16:0ACP) -> Acyl carrier protein + 1,2-dihexadecanoyl-sn-glycerol 3-phosphate | cytosol | 2.3.1.51 | WP_087939038.1 or WP_087939781.1 or WP_087940277.1 | -
CDP-diacylglycerol synthetase (n-C16:0) | CTP + H+ + 1,2-dihexadecanoyl-sn-glycerol 3-phosphate -> CDP-1,2-dihexadecanoylglycerol + Diphosphate | cytosol | 2.7.7.41 | WP_087939603.1 or WP_087940811.1 | -
Phosphatidylglycerol synthase (n-C16:0) | CDP-1,2-dihexadecanoylglycerol + Glycerol 3-phosphate -> CMP + H+ + Phosphatidylglycerophosphate (dihexadecanoyl, n-C16:0) | cytosol | 2.7.8.5 | - | -
Phosphatidylglycerol phosphate phosphatase (n-C16:0) | H2O + Phosphatidylglycerophosphate (dihexadecanoyl, n-C16:0) -> Phosphatidylglycerol (dihexadecanoyl, n-C16:0) + Phosphate | cytosol | 3.1.3.27 | - | -
Phosphatidylserine syntase (n-C16:0) | CDP-1,2-dihexadecanoylglycerol + L-Serine -> CMP + H+ + Phosphatidylserine (dihexadecanoyl, n-C16:0) | cytosol | 2.7.8.8 | WP_087938849.1 | -
Phosphatidylserine decarboxylase (n-C16:0) | H+ + Phosphatidylserine (dihexadecanoyl, n-C16:0) -> CO2 + Phosphatidylethanolamine (dihexadecanoyl, n-C16:0) | cytosol | 4.1.1.65 | WP_087940809.1 | -
Glycerol-3-phosphate acyltransferase (C16:1) | Glycerol 3-phosphate + Cis-hexadec-9-enoyl-[acyl-carrier protein] (n-C16:1) -> 1-hexadec-9-enoyl-sn-glycerol 3-phosphate + Acyl carrier protein | cytosol | 2.3.1.15 | - | -
1-hexadec-7-enoyl-sn-glycerol 3-phosphate O-acyltransferase (n-C16:1) | 1-hexadec-9-enoyl-sn-glycerol 3-phosphate + Cis-hexadec-9-enoyl-[acyl-carrier protein] (n-C16:1) -> Acyl carrier protein + 1,2-dihexadec-9-enoyl-sn-glycerol 3-phosphate | cytosol | 2.3.1.51 | WP_087939781.1 | -
CDP-diacylglycerol synthetase (n-C16:1) | CTP + H+ + 1,2-dihexadec-9-enoyl-sn-glycerol 3-phosphate -> CDP-1,2-dihexadec-9-enoylglycerol + Diphosphate | cytosol | 2.7.7.41 | WP_087939603.1 or WP_087940811.1 | -
Phosphatidylserine syntase (n-C16:1) | CDP-1,2-dihexadec-9-enoylglycerol + L-Serine -> CMP + H+ + Phosphatidylserine (dihexadec-9-enoyl, n-C16:1) | cytosol | 2.7.8.8 | WP_087938849.1 | -
Phosphatidylserine decarboxylase (n-C16:1) | H+ + Phosphatidylserine (dihexadec-9-enoyl, n-C16:1) -> CO2 + Phosphatidylethanolamine (dihexadec-9enoyl, n-C16:1) | cytosol | 4.1.1.65 | WP_087940809.1 | -
Glycerol-3-phosphate acyltransferase (C18:0) | Glycerol 3-phosphate + Octadecanoyl-ACP (n-C18:0ACP) -> 1-octadecanoyl-sn-glycerol 3-phosphate + Acyl carrier protein | cytosol | 2.3.1.15 | - | -
1-octadecanoyl-sn-glycerol 3-phosphate O-acyltransferase (n-C18:0) | 1-octadecanoyl-sn-glycerol 3-phosphate + Octadecanoyl-ACP (n-C18:0ACP) -> Acyl carrier protein + 1,2-dioctadecanoyl-sn-glycerol 3-phosphate | cytosol | 2.3.1.51 | WP_087939781.1 | -
CDP-diacylglycerol synthetase (n-C18:0) | CTP + H+ + 1,2-dioctadecanoyl-sn-glycerol 3-phosphate -> CDP-1,2-dioctadecanoylglycerol + Diphosphate | cytosol | 2.7.7.41 | WP_087939603.1 or WP_087940811.1 | -
Phosphatidylserine syntase (n-C18:0) | CDP-1,2-dioctadecanoylglycerol + L-Serine -> CMP + H+ + Phosphatidylserine (dioctadecanoyl, n-C18:0) | cytosol | 2.7.8.8 | WP_087938849.1 | -
Phosphatidylserine decarboxylase (n-C18:0) | H+ + Phosphatidylserine (dioctadecanoyl, n-C18:0) -> CO2 + Phosphatidylethanolamine (dioctadecanoyl, n-C18:0) | cytosol | 4.1.1.65 | WP_087940809.1 | -
Glycerol-3-phosphate acyltransferase (C18:1) | Glycerol 3-phosphate + Cis-octadec-11-enoyl-[acyl-carrier protein] (n-C18:1) -> 1-octadec-11-enoyl-sn-glycerol 3-phosphate + Acyl carrier protein | cytosol | 2.3.1.15 | - | -
1-octadec-7-enoyl-sn-glycerol 3-phosphate O-acyltransferase (n-C18:1) | 1-octadec-11-enoyl-sn-glycerol 3-phosphate + Cis-octadec-11-enoyl-[acyl-carrier protein] (n-C18:1) -> Acyl carrier protein + 1,2-dioctadec-11-enoyl-sn-glycerol 3-phosphate | cytosol | 2.3.1.51 | WP_087939781.1 | -
CDP-diacylglycerol synthetase (n-C18:1) | CTP + H+ + 1,2-dioctadec-11-enoyl-sn-glycerol 3-phosphate -> CDP-1,2-dioctadec-11-enoylglycerol + Diphosphate | cytosol | 2.7.7.41 | WP_087939603.1 or WP_087940811.1 | -
Phosphatidylglycerol synthase (n-C18:1) | CDP-1,2-dioctadec-11-enoylglycerol + Glycerol 3-phosphate -> CMP + H+ + Phosphatidylglycerophosphate (dioctadec-11-enoyl, n-C18:1) | cytosol | 2.7.8.5 | - | -
Phosphatidylglycerol phosphate phosphatase (n-C18:1) | H2O + Phosphatidylglycerophosphate (dioctadec-11-enoyl, n-C18:1) -> Phosphatidylglycerol (dioctadec-11-enoyl, n-C18:1) + Phosphate | cytosol | 3.1.3.27 | - | -
Phosphatidylserine syntase (n-C18:1) | CDP-1,2-dioctadec-11-enoylglycerol + L-Serine -> CMP + H+ + Phosphatidylserine (dioctadec-11-enoyl, n-C18:1) | cytosol | 2.7.8.8 | WP_087938849.1 | -
Phosphatidylserine decarboxylase (n-C18:1) | H+ + Phosphatidylserine (dioctadec-11-enoyl, n-C18:1) -> CO2 + Phosphatidylethanolamine (dioctadec-11-enoyl, n-C18:1) | cytosol | 4.1.1.65 | WP_087940809.1 | -
Glycerol-3-phosphate dehydrogenase (NAD) | Glycerol 3-phosphate + NAD+ <-> Dihydroxyacetone phosphate + H+ + NADH | cytosol | 1.1.1.94 | WP_087940344.1 or WP_087941126.1 | -
Lysophospholipase L2 (2-acylglycerophosphoethanolamine, n-C16:0) | 2-Acyl-sn-glycero-3-phosphoethanolamine (n-C16:0) + H2O -> Sn-Glycero-3-phosphoethanolamine + H+ + Hexadecanoate (n-C16:0) | cytosol | 3.1.1.5 | WP_087939143.1 | -
Glycerophosphodiester phosphodiesterase (Glycerophosphoethanolamine) | Sn-Glycero-3-phosphoethanolamine + H2O -> Ethanolamine + Glycerol 3-phosphate + H+ | cytosol | 3.1.4.46 | WP_087937797.1 or WP_087940858.1 | -
Phospholipase A1 (phosphatidylglycerol, n-C12:0) (periplasm) | H2O + Phosphatidylglycerol (didodecanoyl, n-C12:0) -> 2-Acyl-sn-glycero-3-phosphoglycerol (n-C12:0) + Dodecanoate (n-C12:0) + H+ | periplasm | - | - | -
Phospholipase A1 (phosphatidylglycerol, n-C14:0) (periplasm) | H2O + Phosphatidylglycerol (ditetradecanoyl, n-C14:0) -> 2-Acyl-sn-glycero-3-phosphoglycerol (n-C14:0) + H+ + Tetradecanoate (n-C14:0) | periplasm | - | - | -
Phospholipase A1 (phosphatidylglycerol, n-C14:1) (periplasm) | H2O + Phosphatidylglycerol (ditetradec-7-enoyl, n-C14:1) -> 2-Acyl-sn-glycero-3-phosphoglycerol (n-C14:1) + H+ + Tetradecenoate (n-C14:1) | periplasm | - | - | -
Phospholipase A1 (phosphatidylglycerol, n-C16:1) (periplasm) | H2O + Phosphatidylglycerol (dihexadec-9-enoyl, n-C16:1) -> 2-Acyl-sn-glycero-3-phosphoglycerol (n-C16:1) + H+ + Hexadecenoate (n-C16:1) | periplasm | - | - | -
Phospholipase A1 (phosphatidylglycerol, n-C18:0) (periplasm) | H2O + Phosphatidylglycerol (dioctadecanoyl, n-C18:0) -> 2-Acyl-sn-glycero-3-phosphoglycerol (n-C18:0) + H+ + Octadecanoate (n-C18:0) | periplasm | - | - | -
Phospholipase A2 (phosphatidate, n-C12:0) (periplasm) | H2O + 1,2-didodecanoyl-sn-glycerol 3-phosphate -> 1-dodecanoyl-sn-glycerol 3-phosphate + Dodecanoate (n-C12:0) + H+ | periplasm | 3.1.1.4 | - | -
Lysophospholipase L1 (2-acylglycerophosphotidate, n-C12:0) (periplasm) | 1-dodecanoyl-sn-glycerol 3-phosphate + H2O -> Dodecanoate (n-C12:0) + Glycerol 3-phosphate + H+ | periplasm | 3.1.1.5 | WP_087939378.1 | -
Phospholipase A2 (phosphatidate, n-C14:0) (periplasm) | H2O + 1,2-ditetradecanoyl-sn-glycerol 3-phosphate -> 1-tetradecanoyl-sn-glycerol 3-phosphate + H+ + Tetradecanoate (n-C14:0) | periplasm | 3.1.1.4 | - | -
Lysophospholipase L1 (2-acylglycerophosphotidate, n-C14:0) (periplasm) | 1-tetradecanoyl-sn-glycerol 3-phosphate + H2O -> Glycerol 3-phosphate + H+ + Tetradecanoate (n-C14:0) | periplasm | 3.1.1.5 | WP_087939378.1 | -
Phospholipase A2 (phosphatidate, n-C14:1) (periplasm) | H2O + 1,2-ditetradec-7-enoyl-sn-glycerol 3-phosphate -> 1-tetradec-7-enoyl-sn-glycerol 3-phosphate + H+ + Tetradecenoate (n-C14:1) | periplasm | 3.1.1.4 | - | -
Lysophospholipase L1 (2-acylglycerophosphotidate, n-C14:1) (periplasm) | 1-tetradec-7-enoyl-sn-glycerol 3-phosphate + H2O -> Glycerol 3-phosphate + H+ + Tetradecenoate (n-C14:1) | periplasm | 3.1.1.5 | WP_087939378.1 | -
Phospholipase A2 (phosphatidate, n-C16:0) (periplasm) | H2O + 1,2-dihexadecanoyl-sn-glycerol 3-phosphate -> 1-hexadecanoyl-sn-glycerol 3-phosphate + H+ + Hexadecanoate (n-C16:0) | periplasm | 3.1.1.4 | - | -
Lysophospholipase L1 (2-acylglycerophosphotidate, n-C16:0) (periplasm) | 1-hexadecanoyl-sn-glycerol 3-phosphate + H2O -> Glycerol 3-phosphate + H+ + Hexadecanoate (n-C16:0) | periplasm | 3.1.1.5 | WP_087939378.1 | -
Phospholipase A2 (phosphatidate, n-C16:1) (periplasm) | H2O + 1,2-dihexadec-9-enoyl-sn-glycerol 3-phosphate -> 1-hexadec-9-enoyl-sn-glycerol 3-phosphate + H+ + Hexadecenoate (n-C16:1) | periplasm | - | - | -
Lysophospholipase L1 (2-acylglycerophosphotidate, n-C16:1) (periplasm) | 1-hexadec-9-enoyl-sn-glycerol 3-phosphate + H2O -> Glycerol 3-phosphate + H+ + Hexadecenoate (n-C16:1) | periplasm | - | WP_087939378.1 | -
Phospholipase A2 (phosphatidate, n-C18:0) (periplasm) | H2O + 1,2-dioctadecanoyl-sn-glycerol 3-phosphate -> 1-octadecanoyl-sn-glycerol 3-phosphate + H+ + Octadecanoate (n-C18:0) | periplasm | 3.1.1.4 | - | -
Lysophospholipase L1 (2-acylglycerophosphotidate, n-C18:0) (periplasm) | 1-octadecanoyl-sn-glycerol 3-phosphate + H2O -> Glycerol 3-phosphate + H+ + Octadecanoate (n-C18:0) | periplasm | 3.1.1.5 | WP_087939378.1 | -
Phospholipase A2 (phosphatidate, n-C18:1) (periplasm) | H2O + 1,2-dioctadec-11-enoyl-sn-glycerol 3-phosphate -> 1-octadec-11-enoyl-sn-glycerol 3-phosphate + H+ + Octadecenoate (n-C18:1) | periplasm | - | - | -
Lysophospholipase L1 (2-acylglycerophosphotidate, n-C18:1) (periplasm) | 1-octadec-11-enoyl-sn-glycerol 3-phosphate + H2O -> Glycerol 3-phosphate + H+ + Octadecenoate (n-C18:1) | periplasm | - | WP_087939378.1 | -
Phospholipase A2 (phosphatidylethanolamine, n-C12:0) (periplasm) | H2O + Phosphatidylethanolamine (didodecanoyl, n-C12:0) -> 1-Acyl-sn-glycero-3-phosphoethanolamine (n-C12:0) + Dodecanoate (n-C12:0) + H+ | periplasm | - | - | -
Lysophospholipase L1 (2-acylglycerophosphoethanolamine, n-C12:0) (periplasm) | 1-Acyl-sn-glycero-3-phosphoethanolamine (n-C12:0) + H2O -> Dodecanoate (n-C12:0) + Sn-Glycero-3-phosphoethanolamine + H+ | periplasm | - | WP_087939378.1 | -
Phospholipase A2 (phosphatidylethanolamine, n-C14:0) (periplasm) | H2O + Phosphatidylethanolamine (ditetradecanoyl, n-C14:0) -> 1-Acyl-sn-glycero-3-phosphoethanolamine (n-C14:0) + H+ + Tetradecanoate (n-C14:0) | periplasm | - | - | -
Lysophospholipase L1 (2-acylglycerophosphoethanolamine, n-C14:0) (periplasm) | 1-Acyl-sn-glycero-3-phosphoethanolamine (n-C14:0) + H2O -> Sn-Glycero-3-phosphoethanolamine + H+ + Tetradecanoate (n-C14:0) | periplasm | - | WP_087939378.1 | -
Phospholipase A2 (phosphatidylethanolamine, n-C14:1) (periplasm) | H2O + Phosphatidylethanolamine (ditetradec-7-enoyl, n-C14:1) -> 1-Acyl-sn-glycero-3-phosphoethanolamine (n-C14:1) + H+ + Tetradecenoate (n-C14:1) | periplasm | - | - | -
Lysophospholipase L1 (2-acylglycerophosphoethanolamine, n-C14:1) (periplasm) | 1-Acyl-sn-glycero-3-phosphoethanolamine (n-C14:1) + H2O -> Sn-Glycero-3-phosphoethanolamine + H+ + Tetradecenoate (n-C14:1) | periplasm | - | WP_087939378.1 | -
Phospholipase A2 (phosphatidylethanolamine, n-C16:0) (periplasm) | H2O + Phosphatidylethanolamine (dihexadecanoyl, n-C16:0) -> 1-Acyl-sn-glycero-3-phosphoethanolamine (n-C16:0) + H+ + Hexadecanoate (n-C16:0) | periplasm | - | - | -
Lysophospholipase L1 (2-acylglycerophosphoethanolamine, n-C16:0) (periplasm) | 1-Acyl-sn-glycero-3-phosphoethanolamine (n-C16:0) + H2O -> Sn-Glycero-3-phosphoethanolamine + H+ + Hexadecanoate (n-C16:0) | periplasm | - | WP_087939378.1 | -
Phospholipase A2 (phosphatidylethanolamine, n-C16:1) (periplasm) | H2O + Phosphatidylethanolamine (dihexadec-9enoyl, n-C16:1) -> 1-Acyl-sn-glycero-3-phosphoethanolamine (n-C16:1) + H+ + Hexadecenoate (n-C16:1) | periplasm | - | - | -
Lysophospholipase L1 (2-acylglycerophosphoethanolamine, n-C16:1) (periplasm) | 1-Acyl-sn-glycero-3-phosphoethanolamine (n-C16:1) + H2O -> Sn-Glycero-3-phosphoethanolamine + H+ + Hexadecenoate (n-C16:1) | periplasm | - | WP_087939378.1 | -
Phospholipase A2 (phosphatidylethanolamine, n-C18:0) (periplasm) | H2O + Phosphatidylethanolamine (dioctadecanoyl, n-C18:0) -> 1-Acyl-sn-glycero-3-phosphoethanolamine (n-C18:0) + H+ + Octadecanoate (n-C18:0) | periplasm | - | - | -
Lysophospholipase L1 (2-acylglycerophosphoethanolamine, n-C18:0) (periplasm) | 1-Acyl-sn-glycero-3-phosphoethanolamine (n-C18:0) + H2O -> Sn-Glycero-3-phosphoethanolamine + H+ + Octadecanoate (n-C18:0) | periplasm | - | WP_087939378.1 | -
Phospholipase A2 (phosphatidylethanolamine, n-C18:1) (periplasm) | H2O + Phosphatidylethanolamine (dioctadec-11-enoyl, n-C18:1) -> 1-Acyl-sn-glycero-3-phosphoethanolamine (n-C18:1) + H+ + Octadecenoate (n-C18:1) | periplasm | - | - | -
Lysophospholipase L1 (2-acylglycerophosphoethanolamine, n-C18:1) (periplasm) | 1-Acyl-sn-glycero-3-phosphoethanolamine (n-C18:1) + H2O -> Sn-Glycero-3-phosphoethanolamine + H+ + Octadecenoate (n-C18:1) | periplasm | - | WP_087939378.1 | -
Phospholipase A2 (phosphatidylglycerol, n-C16:0) (periplasm) | H2O + Phosphatidylglycerol (dihexadecanoyl, n-C16:0) -> 1-Acyl-sn-glycero-3-phosphoglycerol (n-C16:0) + H+ + Hexadecanoate (n-C16:0) | periplasm | - | - | -
Lysophospholipase L1 (2-acylglycerophosphoglycerol, n-C16:0) (periplasm) | 1-Acyl-sn-glycero-3-phosphoglycerol (n-C16:0) + H2O -> Glycerophosphoglycerol + H+ + Hexadecanoate (n-C16:0) | periplasm | - | WP_087939378.1 | -
Glycerophosphodiester phosphodiesterase (Glycerophosphoglycerol) | Glycerophosphoglycerol + H2O -> Glycerol + Glycerol 3-phosphate + H+ | periplasm | 3.1.4.46 | - | -
Phospholipase A2 (phosphatidylglycerol, n-C18:1) (periplasm) | H2O + Phosphatidylglycerol (dioctadec-11-enoyl, n-C18:1) -> 1-Acyl-sn-glycero-3-phosphoglycerol (n-C18:1) + H+ + Octadecenoate (n-C18:1) | periplasm | - | - | -
Lysophospholipase L1 (2-acylglycerophosphoglycerol, n-C18:1) (periplasm) | 1-Acyl-sn-glycero-3-phosphoglycerol (n-C18:1) + H2O -> Glycerophosphoglycerol + H+ + Octadecenoate (n-C18:1) | periplasm | - | WP_087939378.1 | -